Organism: Cardamine hirsuta
Source: MapMan bin assignment (PLAZA 5.0)

Genes assigned to this bin (4):
CARHR145370, CARHR145380, CARHR212720, CARHR289080

MapMan bin: RNA biosynthesis > RNA polymerase I-dependent transcription > transcription initiation factor (CCG/MEE12)
Identifier: 15.2.3
Parent bin: RNA biosynthesis > RNA polymerase I-dependent transcription
